Fatty acid beta-oxidation in Ciceribacter ferrooxidans

Class: Lipid metabolism. Proteins placed by automatic annotation (unreviewed entries).

Member: 3-hydroxyacyl-CoA dehydrogenase (EC 1.1.1.35). Genes: EUU22_18765 (A0A4Q2SZQ3), EUU22_08090 (A0A4Q2TDY9), EUU22_00490 (A0A4Q2U1R2)
  a (3S)-3-hydroxyacyl-CoA + NAD(+) = a 3-oxoacyl-CoA + NADH + H(+) [RHEA:22432]
